Amino sugar and nucleotide sugar metabolism - Arthrobacter gengyunqii
KEGG pathway ageg00520
Organism: Arthrobacter gengyunqii (Prokaryotes > Bacteria > Actinomycetota > Arthrobacter)
Derived from the reference map by orthology, which does not show that the pathway is active here.
Class: Metabolism > Glycan biosynthesis and metabolism

## UDP-MurNAc biosynthesis, Fru-6P => UDP-MurNAc (module M00995, complete in this genome)
1. D-Fructose 6-phosphate => D-Glucosamine 6-phosphate. L-Glutamine + D-Fructose 6-phosphate <=> L-Glutamate + D-Glucosamine 6-phosphate (R00768, EC 2.6.1.16). Catalysed by glutamine---fructose-6-phosphate transaminase (isomerizing): glmS (MUG94_13595).
2. D-Glucosamine 6-phosphate <=> alpha-D-Glucosamine 1-phosphate. alpha-D-Glucosamine 1-phosphate <=> D-Glucosamine 6-phosphate (R02060, EC 5.4.2.10). Catalysed by phosphoglucosamine mutase: glmM (MUG94_13605).
3. alpha-D-Glucosamine 1-phosphate => N-Acetyl-alpha-D-glucosamine 1-phosphate. Acetyl-CoA + alpha-D-Glucosamine 1-phosphate <=> CoA + N-Acetyl-alpha-D-glucosamine 1-phosphate (R05332, EC 2.3.1.157). Catalysed by bifunctional UDP-N-acetylglucosamine pyrophosphorylase / glucosamine-1-phosphate N-acetyltransferase: glmU (MUG94_04840).
4. N-Acetyl-alpha-D-glucosamine 1-phosphate => UDP-N-acetyl-alpha-D-glucosamine. UTP + N-Acetyl-alpha-D-glucosamine 1-phosphate <=> Diphosphate + UDP-N-acetyl-alpha-D-glucosamine (R00416, EC 2.7.7.23). Catalysed by bifunctional UDP-N-acetylglucosamine pyrophosphorylase / glucosamine-1-phosphate N-acetyltransferase: glmU.
5. UDP-N-acetyl-alpha-D-glucosamine => UDP-N-acetyl-3-(1-carboxyvinyl)-D-glucosamine. Phosphoenolpyruvate + UDP-N-acetyl-alpha-D-glucosamine <=> UDP-N-acetyl-3-(1-carboxyvinyl)-D-glucosamine + Orthophosphate (R00660, EC 2.5.1.7). Catalysed by UDP-N-acetylglucosamine 1-carboxyvinyltransferase: murA (MUG94_11435), murA (MUG94_12060).
6. UDP-N-acetyl-3-(1-carboxyvinyl)-D-glucosamine => UDP-N-acetylmuramate. UDP-N-acetylmuramate + NAD+ <=> UDP-N-acetyl-3-(1-carboxyvinyl)-D-glucosamine + NADH + H+ (R03191, EC 1.3.1.98). Catalysed by UDP-N-acetylmuramate dehydrogenase: MUG94_14015. Alternatively: UDP-N-acetylmuramate + NADP+ <=> UDP-N-acetyl-3-(1-carboxyvinyl)-D-glucosamine + NADPH + H+ (R03192, EC 1.3.1.98). Catalysed by UDP-N-acetylmuramate dehydrogenase: MUG94_14015.

## UDP-Glc biosynthesis, Glc => UDP-Glc (module M00549, complete in this genome)
1. alpha-D-Glucose => alpha-D-Glucose 6-phosphate. ATP + alpha-D-Glucose <=> ADP + alpha-D-Glucose 6-phosphate (R01786, EC 2.7.1.2). Catalysed by glucokinase: MUG94_01110, MUG94_02970, MUG94_06380. Alternatively: Polyphosphate + alpha-D-Glucose <=> Polyphosphate + alpha-D-Glucose 6-phosphate (R02189, EC 2.7.1.63). Catalysed by polyphosphate glucokinase: MUG94_06555.
2. alpha-D-Glucose 6-phosphate <=> D-Glucose 1-phosphate. D-Glucose 1-phosphate <=> alpha-D-Glucose 6-phosphate (R00959, EC 5.4.2.2). Catalysed by phosphoglucomutase: pgm (MUG94_00345).
3. D-Glucose 1-phosphate <=> UDP-glucose. UTP + D-Glucose 1-phosphate <=> Diphosphate + UDP-glucose (R00289, EC 2.7.7.9). Catalysed by UTP--glucose-1-phosphate uridylyltransferase: galU (MUG94_13385).

## GDP-Man biosynthesis, Fru-6P => GDP-Man (module M01000, complete in this genome)
1. D-Fructose 6-phosphate <=> D-Mannose 6-phosphate. D-Mannose 6-phosphate <=> D-Fructose 6-phosphate (R00772, EC 5.3.1.8). Catalysed by mannose-6-phosphate isomerase: manA (MUG94_04670), MUG94_07720.
2. D-Mannose 6-phosphate <=> D-Mannose 1-phosphate (R01818, EC 5.4.2.8). Catalysed by phosphomannomutase: MUG94_01740, MUG94_05075.
3. D-Mannose 1-phosphate <=> GDP-mannose. GTP + D-Mannose 1-phosphate <=> Diphosphate + GDP-mannose (R00885, EC 2.7.7.13). Catalysed by mannose-1-phosphate guanylyltransferase: MUG94_04405.

## UDP-Gal biosynthesis, Gal => UDP-Gal (module M00554, complete in this genome)
1. alpha-D-Galactose => alpha-D-Galactose 1-phosphate. ATP + alpha-D-Galactose <=> ADP + alpha-D-Galactose 1-phosphate (R01092, EC 2.7.1.6). Catalysed by galactokinase: galK (MUG94_15965).
2. alpha-D-Galactose 1-phosphate <=> UDP-alpha-D-galactose. UDP-glucose + alpha-D-Galactose 1-phosphate <=> D-Glucose 1-phosphate + UDP-alpha-D-galactose (R00955, EC 2.7.7.12). Catalysed by UDPglucose--hexose-1-phosphate uridylyltransferase: galT (MUG94_15960).

## UDP-Galf biosynthesis, UDP-Glc => UDP-Galf (module M01004, complete in this genome)
1. UDP-glucose <=> UDP-alpha-D-galactose (R00291, EC 5.1.3.2). Catalysed by UDP-glucose 4-epimerase: MUG94_09800, galE (MUG94_13100).
2. UDP-alpha-D-galactose <=> UDP-alpha-D-galactofuranose (R00505, EC 5.4.99.9). Catalysed by UDP-galactopyranose mutase: glf (MUG94_12580).

## Further reactions
* UDP-glucose => UDP-glucuronate. UDP-glucose + H2O + 2 NAD+ <=> UDP-glucuronate + 2 NADH + 2 H+ (R00286, EC 1.1.1.22). Catalysed by UDPglucose 6-dehydrogenase: MUG94_11485.
* D-Glucosamine 6-phosphate => D-Fructose 6-phosphate. D-Glucosamine 6-phosphate + H2O <=> D-Fructose 6-phosphate + Ammonia (R00765, EC 3.5.99.6). Catalysed by glucosamine-6-phosphate deaminase: MUG94_02935.
* UDP-N-acetyl-alpha-D-glucosamine <=> UDP-N-acetyl-D-mannosamine (R00420, EC 5.1.3.14). Catalysed by UDP-N-acetylglucosamine 2-epimerase (non-hydrolysing): wecB (MUG94_11355).
* N-Acetyl-D-mannosamine 6-phosphate <=> N-Acetyl-D-glucosamine 6-phosphate. N-Acetyl-D-glucosamine 6-phosphate <=> N-Acetyl-D-mannosamine 6-phosphate (R02087, EC 5.1.3.9). Catalysed by N-acylglucosamine-6-phosphate 2-epimerase: MUG94_02975.
* N-Acetyl-D-glucosamine 6-phosphate => D-Glucosamine 6-phosphate. N-Acetyl-D-glucosamine 6-phosphate + H2O <=> D-Glucosamine 6-phosphate + Acetate (R02059, EC 3.5.1.25). Catalysed by N-acetylglucosamine-6-phosphate deacetylase: nagA (MUG94_01115), MUG94_02930.
* alpha-D-Glucose 6-phosphate <=> beta-D-Fructose 6-phosphate (R02740, EC 5.3.1.9). Catalysed by glucose-6-phosphate isomerase: MUG94_09065.
* alpha-D-Glucose 6-phosphate <=> D-Fructose 6-phosphate (R13199, EC 5.3.1.9). Catalysed by glucose-6-phosphate isomerase: MUG94_09065.
* D-Glucose 1-phosphate <=> ADP-glucose. ATP + D-Glucose 1-phosphate <=> Diphosphate + ADP-glucose (R00948, EC 2.7.7.27). Catalysed by glucose-1-phosphate adenylyltransferase: MUG94_15385.
* D-Glucose 1-phosphate => dTDP-glucose. dTTP + D-Glucose 1-phosphate <=> Diphosphate + dTDP-glucose (R02328, EC 2.7.7.24). Catalysed by glucose-1-phosphate thymidylyltransferase: rfbA (MUG94_11615), rfbA (MUG94_12560).
* UDP-L-arabinose <=> UDP-L-arabinofuranose (R09009, EC 5.4.99.9). Catalysed by UDP-galactopyranose mutase: glf.
* D-Fructose => D-Fructose 6-phosphate. ATP + D-Fructose <=> ADP + D-Fructose 6-phosphate (R00760, EC 2.7.1.4). Catalysed by fructokinase: MUG94_00290.

## Modules complete in this genome
* UDP-Glc biosynthesis, Glc => UDP-Glc (M00549)
* UDP-Gal biosynthesis, Gal => UDP-Gal (M00554)
* UDP-GlcNAc biosynthesis, prokaryotes, Fru-6P => UDP-GlcNAc (M00909)
* UDP-MurNAc biosynthesis, Fru-6P => UDP-MurNAc (M00995)
* UDP-Galf biosynthesis, UDP-Glc => UDP-Galf (M01004)
* GDP-Man biosynthesis, Fru-6P => GDP-Man (M01000)
